Wnt signaling pathway - Pantherophis guttatus (corn snake)
KEGG pathway pgut04310
Organism: Pantherophis guttatus (corn snake) (Eukaryotes > Animals > Reptiles > Squamata)
Genes are placed on KEGG's reference pathway by orthology. The organism may not use every step.
Class: Environmental Information Processing > Signal transduction

Interactions and regulation (reference wiring, genes placed by orthology)
- Key: -> activation, -| inhibition, => induced expression, =| repressed expression, --- binding, -+- dissociation, ..> indirect effect, -/- lost interaction, ... state change.
- RSPO2/RSPO3/RSPO4 is linked to LGR4/LGR5/LGR6 (relation type not given)
- RSPO2/RSPO3/RSPO4 -| RNF43; ZNRF3/132711954 [ZNRF3]
- ZNRF3/132711954 [ZNRF3] -| FZD2 group (FZD2, FZD3, FZD4, FZD8, FZD5, FZD6, FZD1, FZD7, FZD10, FZD9)
- FZD2 group ..> DVL2/DVL3
- DVL2/DVL3 -| GSK3B
- DVL2/DVL3 --- CSNK2A1 group (CSNK2A1, CSNK2A2, CSNK2B, 117666948 [CSNK2A])
- GSK3B --- 117668513 [FRAT2]
- GSK3B -| CTNNB1 (phosphorylation)
- 117668513 [FRAT2] --- DVL2/DVL3
- CTNNB1 -> TCF7 group (TCF7, TCF7L1, TCF7L2, LEF1)
- TCF7 group => MYC; JUN; FOSL1/132710949 [FOSL1]; CCND1/CCND3/117663931 [CCND3]; 117660859 [MMP7]/117660863 [MMP7]
- RNF43 -| FZD2 group
- PORCN -> WNT2B group (WNT2B, WNT3, WNT3A, WNT4, WNT5B, WNT5A, WNT6, WNT7A, WNT7B, WNT8A, WNT8B, WNT9A, WNT9B, WNT10B, WNT10A, WNT11, WNT16, WNT1)
- WNT2B group -> FZD2 group; LRP5/LRP6
- LRP5/LRP6 --- FZD2 group
- CER1 -| WNT2B group
- NOTUM -| WNT2B group
- SFRP1 group (SFRP1, SFRP2, FRZB, SFRP4, SFRP5, 117676411 [SFRP2]) -| WNT2B group; FZD2 group
- CXXC4 -| DVL2/DVL3
- PRKACA/PRKACB --- PSEN1
- PRKACA/PRKACB -| GSK3B
- PRKACA/PRKACB phosphorylates CTNNB1
- PSEN1 -> CTNNB1
- CSNK1A1 --- AXIN1/AXIN2; CTNNB1
- AXIN1/AXIN2 --- CSNK1E; DVL2/DVL3; GSK3B; APC2/APC; CTNNB1
- APC2/APC --- CTNNB1; DVL2/DVL3
- LZTS2 -| CTNNB1
- MAP3K7 phosphorylates NLK/117666779 [NLK]
- NLK/117666779 [NLK] -| TCF7 group (phosphorylation)
- CHD8 -| CTNNB1
- RUVBL1 --- TCF7 group; CTNNB1
- SMAD4 -> TCF7 group
- EP300/CREBBP --- TCF7 group
- WIF1 -| WNT2B group
- DKK1/DKK4/DKK2 -| LRP5/LRP6
- SOST -| LRP5/LRP6
- BAMBI -> LRP5/LRP6; FZD2 group (binding/association)
- BAMBI -> DVL2/DVL3
- APCDD1/APCDD1L -| WNT2B group; LRP5/LRP6
- NKD1 -> DVL2/DVL3
- NKD1 -| DVL2/DVL3
- DVL2/DVL3 ..> RAC1/RAC2/RAC3
- DVL2/DVL3 --- VANGL2; PRICKLE1 group (PRICKLE1, PRICKLE4, APEX2, PRICKLE2, 132711047 [PRICKLE])
- PRICKLE1 group --- VANGL2
- RAC1/RAC2/RAC3 -> MAPK9 group (MAPK9, MAPK8, MAPK10, 132710426 [JNK])
- SENP2 -| DVL2/DVL3
- TP53 ..> SIAH1
- SIAH1 --- CACYBP/117676436 [CACYBP]; CTNNB1
- CACYBP/117676436 [CACYBP] --- SKP1
- SKP1 --- TBL1X/TBL1XR1
- TBL1X/TBL1XR1 --- APC2/APC
- TBL1X/TBL1XR1 ubiquitinates CTNNB1
- APC2/APC --- SKP1
- FBXW11/BTRC ubiquitinates CTNNB1
- FBXW11/BTRC --- SKP1
- SKP1 --- CUL1
- CUL1 --- RBX1
- CTNNBIP1 -| CTNNB1
- MCC -| CCAR2
- CCAR2 -| SIRT1
- SIRT1 -| CTNNB1
- SOX17 -| TCF7 group
- CTBP1 group (CTBP1, CTBP2, 117679513 [CTBP], 132710901 [CTBP]) -| TCF7 group
- TLE1 group (TLE1, TLE2, 117661414 [GRO], 117668572 [GRO], 117676249 [GRO]) -| TCF7 group
- CTNND2 -| TCF7 group
- RHOA/117675384 [RHOA] ..> MAPK9 group
- RHOA/117675384 [RHOA] -+- DAAM2/DAAM1
- RHOA/117675384 [RHOA] -> ROCK2
- DAAM2/DAAM1 --- DVL2/DVL3
- WNT11 -> FZD2 group
- FZD2 group --- GPC4; ROR1/ROR2; RYK
- INVS --- DVL2/DVL3
- WNT5B/WNT5A -> FZD2 group
- FZD2 group ..> PLCB2 group (PLCB2, PLCB3, PLCB1, PLCB4, 132709243 [PLCB])
- PLCB2 group is linked to CAMK2A group (CAMK2A, CAMK2G, CAMK2B, CAMK2D), PPP3CC/PPP3CA/PPP3R1 and PRKCA/PRKCB/PRKCG via Calcium cation
- PPP3CC/PPP3CA/PPP3R1 dephosphorylates NFATC1 group (NFATC1, NFATC2, NFATC3, NFATC4)

Genes
- PORCN (117675425): protein-serine O-palmitoleoyltransferase porcupine isoform X1 [K00181; EC 2.3.1.250]
- WNT2B (117663819): wingless-type MMTV integration site family, member 2 [K00182]
- WNT3 (117664735): wingless-type MMTV integration site family, member 3 [K00312]
- WNT3A (117680085): wingless-type MMTV integration site family, member 3 [K00312]
- WNT4 (117659746): wingless-type MMTV integration site family, member 4 [K00408]
- WNT5B (117655630): wingless-type MMTV integration site family, member 5 [K00444]
- WNT5A (117677012): wingless-type MMTV integration site family, member 5 [K00444]
- WNT6 (117675267): wingless-type MMTV integration site family, member 6 [K00445]
- WNT7A (117677480): wingless-type MMTV integration site family, member 7 [K00572]
- WNT7B (117678876): wingless-type MMTV integration site family, member 7 [K00572]
- WNT8A (117655655): wingless-type MMTV integration site family, member 8 [K00714]
- WNT8B (117676318): wingless-type MMTV integration site family, member 8 [K00714]
- WNT9A (117657458): wingless-type MMTV integration site family, member 9 [K01064]
- WNT9B (117664734): wingless-type MMTV integration site family, member 9 [K01064]
- WNT10B (117662745): wingless-type MMTV integration site family, member 10 [K01357]
- WNT10A (117675266): wingless-type MMTV integration site family, member 10 [K01357]
- WNT11 (117679845): wingless-type MMTV integration site family, member 11 [K01384]
- 117660859: LOW QUALITY PROTEIN: macrophage metalloelastase-like [K01397; EC 3.4.24.23]
- 117660863: matrix metalloproteinase-18-like [K01397; EC 3.4.24.23]
- WNT16 (117673609): wingless-type MMTV integration site family, member 16 [K01558]
- CER1 (117661982): cerberus 1 [K01645]
- WIF1 (117655412): WNT inhibitory factor 1 [K01691]
- APC2 (117668615): adenomatous polyposis coli protein 2 isoform X1 [K02085]
- APC (117674641): adenomatous polyposis coli protein isoform X1 [K02085]
- CTNNB1 (117656113): catenin beta 1 [K02105]
- CTNNB1 (132708869): catenin beta 1 [K02105]
- AXIN1 (117679434): axin-1 [K02157]
- DKK1 (117670645): dickkopf 1/2/4 [K02165]
- DKK4 (117673370): dickkopf 1/2/4 [K02165]
- DKK2 (117679915): dickkopf 1/2/4 [K02165]
- SFRP1 (117668298): secreted frizzled-related protein 1 [K02166]
- SFRP2 (117662115): secreted frizzled-related protein 2 [K02176]
- 117676411: secreted frizzled-related protein 2 [K02176]
- SFRP4 (117662821): secreted frizzled-related protein 4 [K02185]
- SFRP5 (117678591): secreted frizzled-related protein 5 [K02222]
- FZD2 (117664768): frizzled 2 [K02235]
- FZD3 (117667688): frizzled 3 [K02329]
- DVL2 (117657138): segment polarity protein dishevelled [K02353]
- DVL3 (117660249): segment polarity protein dishevelled [K02353]
- FZD4 (117659420): frizzled 4 [K02354]
- FZD8 (117655293): frizzled 5/8 [K02375]
- FZD5 (117674006): frizzled 5/8 [K02375]
- FZD6 (117668329): frizzled 6 [K02376]
- FZD1 (117654904): frizzled 1/7 [K02432]
- FZD7 (117673544): frizzled 1/7 [K02432]
- TCF7 (117656083): transcription factor 7 isoform X1 [K02620]
- PRKCA (117662922): protein kinase C alpha type [K02677; EC 2.7.11.13]
- FZD10 (117659272): frizzled 9/10 [K02842]
- FZD9 (117667586): frizzled 9/10 [K02842]
- LRP5 (117665169): low-density lipoprotein receptor-related protein 5 [K03068]
- LRP6 (117678884): low-density lipoprotein receptor-related protein 6 isoform X1 [K03068]
- GSK3B (117661883): glycogen synthase kinase-3 beta isoform X1 [K03083; EC 2.7.11.26]
- SKP1 (117656074): S-phase kinase-associated protein 1 isoform X1 [K03094]
- 117668513: frequently rearranged in advanced T-cell lymphomas 2 [K03096]
- CSNK2A1 (117659387): casein kinase II subunit alpha [K03097; EC 2.7.11.1]
- 117666948: casein kinase II subunit alpha-like [K03097; EC 2.7.11.1]
- CSNK2A2 (117670330): casein kinase II subunit alpha' [K03097; EC 2.7.11.1]
- CSNK2B (117667873): casein kinase II subunit beta [K03115]
- WNT1 (117662747): wingless-type MMTV integration site family, member 1 [K03209]
- NKD1 (117670937): protein naked cuticle homolog 1 isoform X1 [K03213]
- CXXC4 (117679905): CXXC-type zinc finger protein 4 isoform X1 [K03344]
- SENP2 (117678496): sentrin-specific protease 2 isoform X1 [K03345; EC 3.4.22.68]
- CUL1 (117664970): cullin-1 [K03347]
- FBXW11 (117674329): F-box and WD-40 domain protein 1/11 [K03362]
- BTRC (117678631): F-box and WD-40 domain protein 1/11 [K03362]
- RBX1 (117655425): E3 ubiquitin-protein ligase RBX1 [K03868; EC 2.3.2.32]
- LGR5 (117655795): leucine-rich repeat-containing G protein-coupled receptor 5 [K04308]
- LGR4 (117665402): leucine-rich repeat-containing G protein-coupled receptor 4 [K04309]
- PRKACA (117659081): cAMP-dependent protein kinase catalytic subunit alpha [K04345; EC 2.7.11.11]
- PRKACB (117677128): cAMP-dependent protein kinase catalytic subunit beta isoform X1 [K04345; EC 2.7.11.11]
- PPP3CC (117674741): serine\/threonine-protein phosphatase 2B catalytic subunit gamma isoform isoform X1 [K04348; EC 3.1.3.16]
- PPP3CA (117679888): protein phosphatase 3 catalytic subunit alpha isoform X1 [K04348; EC 3.1.3.16]
- MYC (117668415): myc proto-oncogene protein [K04377]
- AXIN2 (117662928): axin 2 [K04385]
- RAC1 (117678086): ras-related C3 botulinum toxin substrate 1 [K04392]
- MAP3K7 (117660774): mitogen-activated protein kinase kinase kinase 7 isoform X1 [K04427; EC 2.7.11.25]
- MAPK9 (117655531): mitogen-activated protein kinase 9 isoform X1 [K04440; EC 2.7.11.24]
- MAPK8 (117664553): mitogen-activated protein kinase 8 isoform X1 [K04440; EC 2.7.11.24]
- MAPK10 (117678928): mitogen-activated protein kinase 10 isoform X1 [K04440; EC 2.7.11.24]
- 132710426: mitogen-activated protein kinase 8 isoform X1 [K04440; EC 2.7.11.24]
- NFATC1 (117672572): nuclear factor of activated T-cells, cytoplasmic 1 isoform X1 [K04446]
- JUN (117664293): transcription factor Jun [K04448]
- TP53 (117657734): cellular tumor antigen p53 isoform X1 [K04451]
- 117666779: serine/threonine-protein kinase NLK2 [K04468; EC 2.7.11.24]
- NLK (117667439): serine/threonine-protein kinase NLK isoform X1 [K04468; EC 2.7.11.24]
- TCF7L1 (117677059): transcription factor 7-like 1 [K04490]
- TCF7L2 (117678715): transcription factor 7-like 2 isoform X1 [K04491]
- LEF1 (117679923): lymphoid enhancer-binding factor 1 isoform X1 [K04492]
- CTNNBIP1 (117678123): beta-catenin-interacting protein 1 (inhibitor of beta-catenin and Tcf-4) [K04493]
- CHD8 (117671236): chromodomain helicase DNA binding protein 8 [K04494; EC 5.6.2.-]
- SOX17 (117672796): transcription factor SOX-17 [K04495]
- CTBP1 (117664832): C-terminal-binding protein 1 isoform X1 [K04496; EC 1.1.1.428]
- CTBP2 (117676712): C-terminal-binding protein 2 isoform X1 [K04496; EC 1.1.1.428]
- 117679513: C-terminal-binding protein 2 [K04496; EC 1.1.1.428]
- 132710901: C-terminal-binding protein 2 [K04496; EC 1.1.1.428]
- TLE1 (117661411): transducin-like enhancer protein 1 isoform X2 [K04497]
- 117661414: transducin-like enhancer protein 4 isoform X1 [K04497]
- 117668572: transducin-like enhancer protein 1 [K04497]
- TLE2 (117668573): transducin-like enhancer protein 2 isoform X1 [K04497]
- 117676249: transducin-like enhancer protein 3 isoform X1 [K04497]
- EP300 (117655439): histone acetyltransferase p300 isoform X2 [K04498; EC 2.3.1.48]
- CREBBP (117679430): CREB-binding protein isoform X1 [K04498; EC 2.3.1.48]
- RUVBL1 (117673852): ruvB-like 1 [K04499; EC 5.6.2.4]
- SMAD4 (117654711): mothers against decapentaplegic homolog 4 [K04501]
- FOSL1 (117669703): fos-related antigen 1 [K04502]
- 132710949: fos-related antigen 1-like [K04502]
- CCND1 (117665432): G1/S-specific cyclin-D1 [K04503]
- PSEN1 (117665613): presenilin 1 [K04505; EC 3.4.23.-]
- SIAH1 (117670926): E3 ubiquitin-protein ligase SIAH1 isoform X1 [K04506; EC 2.3.2.27]
- CACYBP (117661184): calcyclin binding protein [K04507]
- 117676436: calcyclin binding protein [K04507]
- TBL1X (117676309): transducin (beta)-like 1 [K04508]
- TBL1XR1 (117678174): transducin (beta)-like 1 [K04508]
- VANGL2 (117670852): vang-like [K04510]
- PRICKLE1 (117656174): prickle [K04511]
- PRICKLE4 (117663938): prickle [K04511]
- APEX2 (117675452): prickle [K04511]
- PRICKLE2 (117679035): prickle [K04511]
- PRICKLE4 (132708883): prickle [K04511]
- 132711047: prickle [K04511]
- DAAM2 (117671813): disheveled-associated activator of morphogenesis 2 isoform X1 [K04512]
- DAAM1 (117675135): disheveled-associated activator of morphogenesis 1 isoform X1 [K04512]
- 117675384: transforming protein RhoA-like [K04513]
- RHOA (117679240): transforming protein RhoA [K04513]
- CAMK2A (117655220): calcium/calmodulin-dependent protein kinase type II subunit alpha isoform X3 [K04515; EC 2.7.11.17]
- CAMK2G (117676103): calcium/calmodulin-dependent protein kinase type II subunit gamma isoform X1 [K04515; EC 2.7.11.17]
- CAMK2B (117677048): calcium/calmodulin-dependent protein kinase type II subunit beta isoform X1 [K04515; EC 2.7.11.17]
- CAMK2D (117679961): calcium/calmodulin-dependent protein kinase type II subunit delta isoform X1 [K04515; EC 2.7.11.17]
- CELSR1 (117679824): cadherin EGF LAG seven-pass G-type receptor 1 [K04600]
- CELSR2 (117664037): cadherin EGF LAG seven-pass G-type receptor 2 [K04601]
- CELSR3 (117673833): cadherin EGF LAG seven-pass G-type receptor 3 [K04602]
- ROR1 (117664324): inactive tyrosine-protein kinase transmembrane receptor ROR1 [K05122; EC 2.7.10.1]
- ROR2 (117661338): tyrosine-protein kinase transmembrane receptor ROR2 [K05123; EC 2.7.10.1]
- RYK (117678466): tyrosine-protein kinase RYK isoform X1 [K05128; EC 2.7.10.1]
- PLCB2 (117665693): 1-phosphatidylinositol 4,5-bisphosphate phosphodiesterase beta-2 [K05858; EC 3.1.4.11]
- PLCB3 (117672323): 1-phosphatidylinositol 4,5-bisphosphate phosphodiesterase beta-3 isoform X1 [K05858; EC 3.1.4.11]
- PLCB1 (117674364): 1-phosphatidylinositol 4,5-bisphosphate phosphodiesterase beta-1 isoform X1 [K05858; EC 3.1.4.11]
- PLCB4 (117674371): 1-phosphatidylinositol 4,5-bisphosphate phosphodiesterase beta-4 isoform X1 [K05858; EC 3.1.4.11]
- 132709243: 1-phosphatidylinositol 4,5-bisphosphate phosphodiesterase beta-3-like [K05858; EC 3.1.4.11]
- PPP3R1 (117674438): calcineurin subunit B type 1 isoform X2 [K06268]
- RAC2 (117655458): Ras-related C3 botulinum toxin substrate 2 [K07860]
- RAC3 (117663056): Ras-related C3 botulinum toxin substrate 3 [K07861]
- GPC4 (117679595): glypican 4 [K08110]
- LGR6 (117663754): leucine-rich repeat-containing G protein-coupled receptor 6 [K08399]
- CSNK1A1 (117657622): casein kinase I isoform X2 [K08957; EC 2.7.11.1]
- CSNK1E (117655706): casein kinase I [K08960; EC 2.7.11.1]
- 117663931: G1/S-specific cyclin-D3 [K10152]
- CCND3 (132711273): G1/S-specific cyclin-D3 [K10152]
- BAMBI (117655269): BMP and activin membrane-bound inhibitor [K10162]
- SIRT1 (117678012): NAD-dependent protein deacetylase sirtuin-1 [K11411; EC 2.3.1.286]
- RNF43 (117667554): E3 ubiquitin-protein ligase RNF43 [K15694; EC 2.3.2.27]
- ZNRF3 (117672318): E3 ubiquitin-protein ligase ZNRF3 [K16273; EC 2.3.2.27]
- 132711954: E3 ubiquitin-protein ligase ZNRF3-like [K16273; EC 2.3.2.27]
- SOST (117664496): sclerostin [K16834]
- NFATC2 (117674832): nuclear factor of activated T-cells, cytoplasmic 2 isoform X2 [K17332]
- NFATC3 (117670365): nuclear factor of activated T-cells, cytoplasmic 3 isoform X1 [K17333]
- NFATC4 (117662172): nuclear factor of activated T-cells, cytoplasmic 4 isoform X1 [K17334]
- ROCK2 (117674233): rho-associated protein kinase 2 isoform X2 [K17388; EC 2.7.11.39]
- INVS (117664931): inversin [K19626]
- PRKCB (117667323): protein kinase C beta type isoform X1 [K19662; EC 2.7.11.13]
- PRKCG (117666672): protein kinase C gamma type [K19663; EC 2.7.11.13]
- NOTUM (117663052): palmitoleoyl-protein carboxylesterase NOTUM [K19882; EC 3.1.1.98]
- ANKRD6 (117660768): ankyrin repeat domain-containing protein 6 [K21435]
- CCN4 (117675815): CCN family member 4 [K22471]
- RSPO2 (117668348): R-spondin 2 [K23097]
- RSPO3 (117666249): R-spondin 3 [K23098]
- RSPO4 (117659942): R-spondin 4 [K23099]
- CBY1 (117655881): protein chibby 1 [K23402]
- CTNND2 (117662446): catenin delta-2 [K23491]
- SMAD3 (117676182): mothers against decapentaplegic homolog 3 [K23605]
- FRZB (117672290): secreted frizzled-related protein 3 [K25481]
- CCDC88C (117665914): protein Daple [K25811]
- APCDD1 (117672639): protein APCDD1 [K25812]
- APCDD1L (117674877): protein APCDD1 [K25812]
- CCAR2 (117668300): cell cycle and apoptosis regulator protein 2 [K25816]
- LZTS2 (117678637): leucine zipper putative tumor suppressor 2 [K26471]
- MCC (117674649): colorectal mutant cancer protein [K26734]
